Gluconeogenesis in Bowdeniella nasicola

Class: Carbohydrate biosynthesis. Proteins placed by automatic annotation (unreviewed entries).

Member: phosphoenolpyruvate carboxykinase (GTP) (EC 4.1.1.32). Genes: pckG (SAMN02910418_01180, A0A1H3ZJR5), pckG (BSZ39_10575, A0A1Q5Q050)
  oxaloacetate + GTP = phosphoenolpyruvate + GDP + CO2 [RHEA:10388]
Member: glucose-6-phosphate isomerase (EC 5.3.1.9). Genes: pgi (SAMN02910418_01023, A0A1H3YXX5), pgi (BSZ39_07925, A0A1Q5Q1M9)
  alpha-D-glucose 6-phosphate = beta-D-fructose 6-phosphate [RHEA:11816]
Member: triose-phosphate isomerase (EC 5.3.1.1). Genes: tpiA (SAMN02910418_01504, A0A1H4AU55), tpiA (BSZ39_08025, A0A1Q5Q1W8)
  D-glyceraldehyde 3-phosphate = dihydroxyacetone phosphate [RHEA:18585]
